Organism: Sphingomonas rubra. Proteins placed by automatic annotation (unreviewed entries).

Member: cytochrome-c oxidase (EC 7.1.1.9). Genes: SAMN04488241_106234 (A0A1I5SXY5), SAMN04488241_10730 (A0A1I5T4Z9)
  4 Fe(II)-[cytochrome c] + O2 + 8 H(+)(in) = 4 Fe(III)-[cytochrome c] + 2 H2O + 4 H(+)(out) [RHEA:11436]

Pathway: oxidative phosphorylation (energy metabolism) in Sphingomonas rubra.
